Organism: Rhizobium esperanzae. Proteins placed by automatic annotation (unreviewed entries).

Member: alpha,alpha-trehalose-phosphate synthase (UDP-forming) (EC 2.4.1.15). Genes: GGE15_007273 (A0A7W6XZS2)
  D-glucose 6-phosphate + UDP-alpha-D-glucose = alpha,alpha-trehalose 6-phosphate + UDP + H(+) [RHEA:18889]
Member: trehalose-phosphatase (EC 3.1.3.12). Genes: GGE15_001265 (A0A7W6UIM4)
  alpha,alpha-trehalose 6-phosphate + H2O = alpha,alpha-trehalose + phosphate [RHEA:23420]
Other members. Genes: GGE15_006008 (A0A7W6USR5)

Pathway: trehalose biosynthesis (glycan biosynthesis) in Rhizobium esperanzae.
